Gluconeogenesis in Trinickia dabaoshanensis

Class: Carbohydrate biosynthesis. Proteins placed by automatic annotation (unreviewed entries).

Member: phosphoenolpyruvate carboxykinase (GTP) (EC 4.1.1.32). Genes: pckG (C0Z18_12240, A0A2N7VSQ1)
  oxaloacetate + GTP = phosphoenolpyruvate + GDP + CO2 [RHEA:10388]
Member: pyruvate, water dikinase (EC 2.7.9.2). Genes: C0Z18_11185 (A0A2N7VTM3), C0Z18_00670 (A0A2N7W2V1)
  pyruvate + ATP + H2O = phosphoenolpyruvate + AMP + phosphate + 2 H(+) [RHEA:11364]
Member: triose-phosphate isomerase (EC 5.3.1.1). Genes: tpiA (C0Z18_15525, A0A2N7VNP5)
  D-glyceraldehyde 3-phosphate = dihydroxyacetone phosphate [RHEA:18585]
